Organism: Comamonas serinivorans. Proteins placed by automatic annotation (unreviewed entries).

Sub-pathway: 3-deoxy-D-manno-octulosonate from D-ribulose 5-phosphate
Step 2 of 3: 3-deoxy-8-phosphooctulonate synthase (EC 2.5.1.55). Genes: kdsA (CCO03_11155, A0A1Y0ENF0)
  D-arabinose 5-phosphate + phosphoenolpyruvate + H2O = 3-deoxy-alpha-D-manno-2-octulosonate-8-phosphate + phosphate [RHEA:14053]

Pathway: 3-deoxy-D-manno-octulosonate biosynthesis (carbohydrate biosynthesis) in Comamonas serinivorans.
